Organism: Streptomyces nitrosporeus. Proteins placed by automatic annotation (unreviewed entries).

Other members. Genes: lspA (CP967_25695, A0A5J6FEC1)

Pathway: lipoprotein biosynthesis (signal peptide cleavage) (protein modification) in Streptomyces nitrosporeus.
